Glutathione metabolism in Knoellia sinensis KCTC 19936
Subsystem of EMBL GEMs Knoellia sinensis KCTC 19936, a genome-scale metabolic model of Knoellia sinensis KCTC 19936. It holds 3 reactions and 4 genes.
The model file names no subsystems; reactions are grouped by the subsystem or pathway that their identifiers have in BiGG, VMH, KEGG or MetaCyc, so a group may be only a fragment of its pathway.

1. Glutathione peridoxase (GTHPi), EC 1.11.1.9
   2 Reduced glutathione + Hydrogen peroxide => Oxidized glutathione + 2 H2O  (cytosol)
   Genes: WP_035918234.1

2. Glutathione hydralase (periplasmic) (GTHRDH_syn), EC 3.4.19, 3.4.19.13
   Reduced glutathione + H2O => Cys-Gly + L-Glutamate  (cytosol)
   Genes: WP_084072267.1

3. 5-Oxoproline amidohydrolase (ATP-hydrolysing) (ir) (OPAH), EC 3.5.2.9
   ATP + 2 H2O + 5-Oxoproline => ADP + L-Glutamate + H+ + Phosphate  (cytosol)
   Genes: WP_035914844.1 or WP_035915111.1